Organism: Nosocomiicoccus ampullae DSM 19163, genome GCF_019357495.1 (Bacilli); 3 of 6 orthologous groups of one pathway present.

- PpsA, Phosphoenolpyruvate synthase/pyruvate phosphate dikinase (COG0574; EC 2.7.9.1;EC 2.7.9.2): KPF49_RS02740 (WP_183674257.1, 873 aa)
  pyruvate + phosphate + ATP = phosphoenolpyruvate + AMP + diphosphate + H(+); pyruvate + ATP + H2O = phosphoenolpyruvate + AMP + phosphate + 2 H(+)
- PckA, Phosphoenolpyruvate carboxykinase, ATP-dependent (COG1866; EC 4.1.1.49): KPF49_RS05230 (WP_183672649.1, 524 aa)
  oxaloacetate + ATP = phosphoenolpyruvate + ADP + CO2
- SuhB, Archaeal fructose-1,6-bisphosphatase (COG0483; EC 3.1.3.11): KPF49_RS02300 (WP_183674078.1, 269 aa)
  beta-D-fructose 1,6-bisphosphate + H2O = beta-D-fructose 6-phosphate + phosphate
Not found in this genome: PckG (COG1274), Fbp (COG0158), FbpC (COG3855)

Pathway or system: Gluconeogenesis.
